MapMan bin: RNA biosynthesis > RNA polymerase III-dependent transcription > TFIIIc transcription factor complex > component TFC1/Tau95
Species: Capsicum annuum
Database: MapMan bin assignment (PLAZA 5.0)
Identifier: 15.4.4.1
Parent bin: RNA biosynthesis > RNA polymerase III-dependent transcription > TFIIIc transcription factor complex

Genes assigned to this bin (1):
- CAN.G164.18
